A KEGG organism pathway
Organism: Cedecea davisae (Prokaryotes > Bacteria > Enterobacteria > Cedecea)
Genes are placed on KEGG's reference pathway by orthology. The organism may not use every step.
Only part of this genome's gene assignments is listed here.

Reactions:
L-Tyrosine <=> 3-(4-Hydroxyphenyl)pyruvate. L-Tyrosine + 2-Oxoglutarate <=> 3-(4-Hydroxyphenyl)pyruvate + L-Glutamate (R00734, EC 2.6.1.1, 2.6.1.9). Catalysed by aspartate aminotransferase: ACG1VR_15635; histidinol-phosphate aminotransferase: hisC (ACG1VR_07910).
Prephenate => 3-(4-Hydroxyphenyl)pyruvate. Prephenate + NAD+ <=> 3-(4-Hydroxyphenyl)pyruvate + CO2 + NADH + H+ (R01728, EC 1.3.1.12). Catalysed by chorismate mutase / prephenate dehydrogenase: tyrA (ACG1VR_04825).

This pathway is Novobiocin biosynthesis - Cedecea davisae.
KEGG pathway cdav00401
Class: Metabolism > Biosynthesis of other secondary metabolites
